D-Amino acid metabolism - Mycolicibacterium mucogenicum
KEGG pathway mmuc00470
Organism: Mycolicibacterium mucogenicum (Prokaryotes > Bacteria > Actinomycetota > Mycolicibacterium)
Projected from a reference pathway through KEGG orthologs, so not all of it need apply to this organism.
Only part of this genome's gene assignments is listed here.
Class: Metabolism > Metabolism of other amino acids

## Reactions
D-Arginine => D-Ornithine. D-Arginine + H2O <=> D-Ornithine + Urea (R02458, EC 3.5.3.10). Catalysed by guanidinobutyrase / D-arginase: speB (C1S78_013605), speB (C1S78_014095).
D-Glutamine => D-Glutamate. D-Glutamine + H2O <=> D-Glutamate + Ammonia (R01579, EC 3.5.1.2). Catalysed by phosphoribosylformylglycinamidine synthase subunit PurQ / glutaminase: purQ (C1S78_002455).
LL-2,6-Diaminoheptanedioate <=> meso-2,6-Diaminoheptanedioate (R02735, EC 5.1.1.7). Catalysed by diaminopimelate epimerase: C1S78_012080.
meso-2,6-Diaminoheptanedioate => L-Lysine. meso-2,6-Diaminoheptanedioate <=> L-Lysine + CO2 (R00451, EC 4.1.1.20). Catalysed by diaminopimelate decarboxylase: C1S78_004735.
